A KEGG organism pathway
Organism: Pandoraea apista (Prokaryotes > Bacteria > Betaproteobacteria > Pandoraea)
The steps and any description are KEGG's general ones. This genome's genes are matched to them by orthology.

[Genes]
  secY (SG18_07190): preprotein translocase subunit SecY [K03076]
  SG18_07455: preprotein translocase subunit SecE [K03073]
  SG18_16710: preprotein translocase subunit SecG [K03075]
  SG18_13345: preprotein translocase subunit SecD [K03072]
  SG18_13340: preprotein translocase subunit SecF [K03074]
  SG18_13350: preprotein translocase subunit YajC [K03210]
  SG18_08945: insertase [K03217]
  secA (SG18_06035): preprotein translocase subunit SecA [K03070; EC 7.4.2.8]
  SG18_11335: preprotein translocase subunit SecB [K03071]
  SG18_05930: signal recognition particle [K03106; EC 3.6.5.4]
  SG18_11515: cell division protein FtsY [K03110]
  SG18_06860: preprotein translocase subunit TatA [K03116]
  tatB (SG18_06855): preprotein translocase [K03117]
  SG18_06850: twin-arginine protein translocation system subunit TatC [K03118]
  SG18_04160: signal peptidase [K03100; EC 3.4.21.89]
  SG18_03320: peptidase A8 [K03101; EC 3.4.23.36]

This pathway is Protein export - Pandoraea apista.
KEGG pathway papi03060
Class: Genetic Information Processing > Folding, sorting and degradation
